# Cell cycle - Ahaetulla prasina (Asian vine snake)
KEGG pathway apri04110
Organism: Ahaetulla prasina (Asian vine snake) (Eukaryotes > Animals > Reptiles > Squamata)
Projected from a reference pathway through KEGG orthologs, so not all of it need apply to this organism.
Class: Cellular Processes > Cell growth and death

Interactions and regulation (reference wiring, genes placed by orthology):
* Key: -> activation, -| inhibition, => induced expression, =| repressed expression, --- binding, -+- dissociation, ..> indirect effect, -/- lost interaction, ... state change.
* GSK3B -| CCND1 (phosphorylation)
* the complex of RBL1 + E2F4/E2F5 + TFDP1 =| MYC
* MYC -| ZBTB17
* ZBTB17 => 131190877 [CDKN2B]
* 131190877 [CDKN2B] -| the complex of CDK4/CDK6 + CCND1
* the complex of CDK4/CDK6 + CCND1 -| RBL1/RBL2; RB1 (phosphorylation)
* RBL1/RBL2 -+- the complex of TFDP1 + E2F4/E2F5
* RB1 -+- the complex of TFDP1 + E2F1/E2F2/E2F3
* the complex of TFDP1 + E2F1/E2F2/E2F3 => CCNE1/CCNE2
* the complex of SMAD4 + SMAD2/SMAD3 => 131190877 [CDKN2B]; CDKN1A/131202097 [CDKN1A]
* the complex of SMAD4 + SMAD2/SMAD3 =| MYC
* CDKN1A/131202097 [CDKN1A] -| the complex of CDK4/CDK6 + CCND1; the complex of CDK2 + CCNE1/CCNE2; the complex of CDK2 + CCNA1/CCNA2
* the complex of CDK2 + CCNE1/CCNE2 -| CDKN1B/CDKN1C; RB1 (phosphorylation)
* CDKN1B/CDKN1C --- the complex of CDK4/CDK6 + CCND1
* CDKN1B/CDKN1C -| the complex of CDK2 + CCNA1/CCNA2
* the complex of CDK2 + CCNA1/CCNA2 -| CDC6; RB1; E2F1/E2F2/E2F3; FZR1 (phosphorylation)
* TGFB1 group (TGFB1, TGFB2, TGFB3, 131186500 [TGFB2]) -> SMAD2/SMAD3 (indirect effect)
* the complex of SKP1/CUL1/RBX1 + SKP2 -| CDKN1B/CDKN1C; CDKN1A/131202097 [CDKN1A] (ubiquitination)
* MDM2 -| RB1; TP53
* TP53 => CDKN1A/131202097 [CDKN1A]; GADD45B/GADD45G/GADD45A; SFN
* GADD45B/GADD45G/GADD45A -| CCNB1/CCNB3
* SFN -| CCNB1/CCNB3
* CREBBP/EP300 -> TP53
* PRKDC -> TP53 (phosphorylation)
* ATM/ATR -> TP53; CHEK1/CHEK2 (phosphorylation)
* CHEK1/CHEK2 -> TP53 (phosphorylation)
* CHEK1/CHEK2 -| CDC25A; CDC25B/CDC25C (phosphorylation)
* CDC25A -> CDK4/CDK6; CDK2; CDK1 (dephosphorylation)
* CDC25B/CDC25C -> CDK1 (dephosphorylation)
* TTK -> MAD1L1 (phosphorylation)
* MAD1L1 -> MAD2L1/MAD2L2
* CDKN2C -| the complex of CDK4/CDK6 + CCND1
* CDKN2D -| the complex of CDK4/CDK6 + CCND1
* BUB1 --- BUB3
* YWHAB group (YWHAB, YWHAZ, YWHAQ, YWHAE, YWHAG) --- CDC25B/CDC25C
* the complex of BUB1B + MAD2L1/MAD2L2 + BUB3 -| ANAPC1 group (ANAPC1, ANAPC2, CDC27, ANAPC4, ANAPC5, CDC16, ANAPC7, CDC23, ANAPC10, ANAPC11, CDC26, ANAPC13, ANAPC15, ANAPC16)
* the complex of CDC20 + ANAPC1 group -| PTTG1 (ubiquitination)
* the complex of CDC20 + ANAPC1 group -> the complex of FZR1 + ANAPC1 group (indirect effect)
* PTTG1 -| ESPL1
* ESPL1 -| the complex of SMC3 + STAG1/STAG2/131200184 [STAG1_2] + RAD21 + SMC1A/SMC1B
* the complex of FZR1 + ANAPC1 group -| PLK1 (ubiquitination)
* PLK1 -> CDC25B/CDC25C (phosphorylation)
* PLK1 -| PKMYT1 (phosphorylation)
* PKMYT1 -| CDK1 (phosphorylation)
* the complex of CDK7 + CCNH -> CDK1; CDK2 (phosphorylation)
* the complex of CDK1 + CCNA1/CCNA2 phosphorylates RB1
* the complex of CDK1 + CCNB1/CCNB3 -> PLK1 (phosphorylation)
* the complex of SKP1/CUL1/RBX1 + SKP2 -| the complex of CDK2 + CCNE1/CCNE2 (ubiquitination)
* ABL1 --- RB1
* HDAC2/HDAC1 --- RB1
* WEE1/WEE2 -| CDK1 (phosphorylation)
* ANAPC1 group -| FZR1
* CDC14B/CDC14A -> the complex of FZR1 + ANAPC1 group (dephosphorylation)
* TP53 =| CDKN1A/131202097 [CDKN1A]

Genes:
* CDK1 (131201252): cyclin-dependent kinase 1 isoform X1 [K02087; EC 2.7.11.22, 2.7.11.23]
* CDK4 (131192160): cyclin-dependent kinase 4 [K02089; EC 2.7.11.22]
* CDK6 (131198411): cyclin-dependent kinase 6 isoform X1 [K02091; EC 2.7.11.22]
* BUB1 (131189166): mitotic checkpoint serine/threonine-protein kinase BUB1 [K02178; EC 2.7.11.1]
* BUB3 (131201499): mitotic checkpoint protein BUB3 isoform X1 [K02180]
* CDK7 (131191348): cyclin-dependent kinase 7 isoform X1 [K02202; EC 2.7.11.22, 2.7.11.23]
* CDK2 (131192429): cyclin-dependent kinase 2 [K02206; EC 2.7.11.22]
* MCM5 (131202365): DNA replication licensing factor MCM5 [K02209; EC 5.6.2.3]
* MCM7 (131194089): DNA replication licensing factor MCM7 isoform X1 [K02210; EC 5.6.2.3]
* MCM4 (131195608): DNA replication licensing factor MCM4 [K02212; EC 5.6.2.3]
* CDC6 (131198724): cell division control protein 6 [K02213]
* CDC7 (131195593): cell division cycle 7-related protein kinase isoform X1 [K02214; EC 2.7.11.1]
* CHEK1 (131203972): serine/threonine-protein kinase Chk1 [K02216; EC 2.7.11.1]
* ESPL1 (131193692): separin [K02365; EC 3.4.22.49]
* MAD2L1 (131203211): mitotic spindle assembly checkpoint protein MAD2A [K02537]
* MCM2 (131192939): DNA replication licensing factor MCM2 [K02540; EC 5.6.2.3]
* MCM3 (131198336): DNA replication licensing factor MCM3 [K02541; EC 5.6.2.3]
* MCM6 (131203536): DNA replication licensing factor MCM6 isoform X1 [K02542; EC 5.6.2.3]
* ORC1 (131196424): origin recognition complex subunit 1 [K02603]
* ORC2 (131200595): origin recognition complex subunit 2 [K02604]
* ORC3 (131194394): origin recognition complex subunit 3 isoform X1 [K02605]
* ORC4 (131203258): origin recognition complex subunit 4 [K02606]
* ORC5 (131202258): origin recognition complex subunit 5 isoform X1 [K02607]
* ORC6 (131184073): origin recognition complex subunit 6 [K02608]
* GSK3B (131193721): glycogen synthase kinase-3 beta isoform X1 [K03083; EC 2.7.11.26]
* SKP1 (131192572): S-phase kinase-associated protein 1 isoform X1 [K03094]
* CUL1 (131197793): cullin 1 [K03347]
* ANAPC1 (131189169): anaphase-promoting complex subunit 1 [K03348]
* ANAPC2 (131194365): anaphase-promoting complex subunit 2 [K03349]
* CDC27 (131196632): cell division cycle protein 27 homolog isoform X1 [K03350]
* ANAPC4 (131203317): anaphase-promoting complex subunit 4 isoform X1 [K03351]
* ANAPC5 (131185827): anaphase-promoting complex subunit 5 isoform X1 [K03352]
* CDC16 (131199789): cell division cycle protein 16 homolog isoform X1 [K03353]
* ANAPC7 (131185773): anaphase-promoting complex subunit 7 [K03354]
* CDC23 (131190210): cell division cycle protein 23 homolog isoform X1 [K03355]
* ANAPC10 (131203397): anaphase-promoting complex subunit 10 isoform X1 [K03357]
* ANAPC11 (131190674): anaphase-promoting complex subunit 11 isoform X1 [K03358]
* CDC26 (131186138): anaphase-promoting complex subunit CDC26 [K03359]
* CDC20 (131194337): cell division cycle protein 20 homolog [K03363]
* FZR1 (131188232): cell division cycle 20-like protein 1, cofactor of APC complex [K03364]
* PPP2R1A (131204438): serine/threonine-protein phosphatase 2A 65 kDa regulatory subunit A alpha isoform [K03456]
* RBX1 (131202643): E3 ubiquitin-protein ligase RBX1 [K03868; EC 2.3.2.32]
* SKP2 (131191714): F-box and leucine-rich repeat protein 1 (S-phase kinase-associated protein 2) [K03875]
* MYC (131195762): myc proto-oncogene protein [K04377]
* PPP2CB (131191022): serine/threonine-protein phosphatase 2A catalytic subunit beta isoform [K04382; EC 3.1.3.16]
* 131192569: serine/threonine-protein phosphatase 2A catalytic subunit alpha isoform isoform X1 [K04382; EC 3.1.3.16]
* GADD45B (131188454): growth arrest and DNA damage-inducible protein GADD45 beta [K04402]
* GADD45G (131193321): growth arrest and DNA damage-inducible protein GADD45 gamma [K04402]
* GADD45A (131196322): growth arrest and DNA damage-inducible protein GADD45 alpha [K04402]
* TP53 (131197474): cellular tumor antigen p53 isoform X1 [K04451]
* CREBBP (131185158): CREB-binding protein isoform X1 [K04498; EC 2.3.1.48]
* EP300 (131201820): histone acetyltransferase p300 [K04498; EC 2.3.1.48]
* SMAD2 (131192146): mothers against decapentaplegic homolog 2 [K04500]
* SMAD4 (131192098): mothers against decapentaplegic homolog 4 [K04501]
* CCND1 (131187188): G1/S-specific cyclin-D1 [K04503]
* RBL1 (131195484): retinoblastoma-like protein 1 isoform X1 [K04681]
* E2F4 (131184218): transcription factor E2F4 isoform X1 [K04682]
* E2F5 (131196264): transcription factor E2F5 [K04682]
* TFDP1 (131199602): transcription factor Dp-1 isoform X1 [K04683]
* 131190877: cyclin-dependent kinase inhibitor 2B [K04685]
* ATM (131199328): serine-protein kinase ATM isoform X1 [K04728; EC 2.7.11.1]
* CDC25B (131203484): M-phase inducer phosphatase 2 isoform X1 [K05866; EC 3.1.3.48]
* CDC25C (131190211): M-phase inducer phosphatase 3 [K05867; EC 3.1.3.48]
* CCNB1 (131191349): G2\/mitotic-specific cyclin-B1 [K05868]
* HDAC2 (131193474): histone deacetylase 2 isoform X1 [K06067; EC 3.5.1.98]
* HDAC1 (131204289): histone deacetylase 1 [K06067; EC 3.5.1.98]
* RB1 (131198789): retinoblastoma-associated protein isoform X1 [K06618]
* ABL1 (131186059): tyrosine-protein kinase ABL1 isoform X1 [K06619; EC 2.7.10.2]
* E2F3 (131195715): transcription factor E2F3 isoform X1 [K06620]
* CDKN2C (131195918): cyclin-dependent kinase inhibitor 2C [K06622]
* CDKN2D (131193167): cyclin-dependent kinase inhibitor 2D [K06623]
* CDKN1B (131202340): cyclin-dependent kinase inhibitor 1B [K06624]
* CDKN1A (131194735): cyclin-dependent kinase inhibitor 1A [K06625]
* 131202097: cyclin-dependent kinase inhibitor 1A [K06625]
* CCNE1 (131183974): G1\/S-specific cyclin-E1 isoform X1 [K06626]
* CCNE2 (131196282): G1\/S-specific cyclin-E2 isoform X1 [K06626]
* CCNA1 (131200197): cyclin-A1 [K06627]
* CCNA2 (131202946): cyclin-A2 [K06627]
* CDC45 (131185489): cell division control protein 45 [K06628]
* DBF4 (131198425): protein DBF4 [K06629]
* YWHAE (131188551): 14-3-3 protein epsilon isoform X1 [K06630]
* PLK1 (131185310): serine/threonine-protein kinase PLK1 [K06631; EC 2.7.11.21]
* WEE1 (131186288): wee1-like protein kinase [K06632; EC 2.7.11.1]
* WEE2 (131201717): wee1-like protein kinase 2 [K06632; EC 2.7.11.1]
* PKMYT1 (131198806): membrane-associated tyrosine- and threonine-specific cdc2-inhibitory kinase [K06633; EC 2.7.11.1]
* CCNH (131190937): cyclin-H [K06634]
* PTTG1 (131191832): securin [K06635]
* SMC1A (131193393): structural maintenance of chromosomes protein 1A [K06636]
* SMC1B (131202296): structural maintenance of chromosomes protein 1B isoform X1 [K06636]
* BUB1B (131187651): LOW QUALITY PROTEIN: mitotic checkpoint serine/threonine-protein kinase BUB1 beta [K06637; EC 2.7.11.1]
* CDC14B (131193713): dual specificity protein phosphatase CDC14B isoform X1 [K06639; EC 3.1.3.16, 3.1.3.48]
* CDC14A (131194661): dual specificity protein phosphatase CDC14A [K06639; EC 3.1.3.16, 3.1.3.48]
* ATR (131200907): serine/threonine-protein kinase ATR isoform X1 [K06640; EC 2.7.11.1]
* CHEK2 (131185748): serine/threonine-protein kinase Chk2 isoform X1 [K06641; EC 2.7.11.1]
* PRKDC (131195607): DNA-dependent protein kinase catalytic subunit [K06642; EC 2.7.11.1]
* MDM2 (131201822): E3 ubiquitin-protein ligase Mdm2 [K06643; EC 2.3.2.27]
* SFN (131204815): stratifin [K06644]
* CDC25A (131198945): M-phase inducer phosphatase 1 [K06645; EC 3.1.3.48]
* SMC3 (131200824): structural maintenance of chromosomes protein 3 [K06669]
* RAD21 (131194254): double-strand-break repair protein rad21 homolog [K06670]
* 131200184: cohesin subunit SA-2-like isoform X1 [K06671]
* STAG1 (131201432): cohesin subunit SA-1 isoform X1 [K06671]
* STAG2 (131205036): cohesin subunit SA-2 [K06671]
* NIPBL (131191701): nipped-B-like protein [K06672]
* MAD1L1 (131185041): mitotic spindle assembly checkpoint protein MAD1 isoform X1 [K06679]
* TTK (131194686): dual specificity protein kinase TTK isoform X1 [K08866; EC 2.7.12.1]
* E2F2 (131204729): transcription factor E2F2 [K09389]
* CDKN1C (131185527): cyclin-dependent kinase inhibitor 1C [K09993]
* ZBTB17 (131187096): zinc finger and BTB domain-containing protein 17 isoform X1 [K10500]
* CDT1 (131184118): DNA replication factor Cdt1 [K10727]
* ATRX (131205113): transcriptional regulator ATRX isoform X1 [K10779]
* MAU2 (131187829): MAU2 chromatid cohesion factor homolog isoform X1 [K11266]
* PDS5B (131199447): sister chromatid cohesion protein PDS5 homolog B isoform X1 [K11267]
* PDS5A (131202889): sister chromatid cohesion protein PDS5 homolog A isoform X1 [K11267]
* ESCO2 (131188984): N-acetyltransferase ESCO2 isoform X1 [K11268; EC 2.3.1.-]
* ESCO1 (131195113): N-acetyltransferase ESCO1 isoform X1 [K11268; EC 2.3.1.-]
* DDX11 (131201869): ATP-dependent DNA helicase DDX11 [K11273; EC 5.6.2.7]
* HDAC8 (131205005): histone deacetylase 8 isoform X1 [K11405; EC 3.5.1.98]
* 131195078: aurora kinase B-B-like [K11479; EC 2.7.11.1]
* AURKB (131198343): aurora kinase B isoform X1 [K11479; EC 2.7.11.1]
* NDC80 (131195497): kinetochore protein NDC80 homolog [K11547]
* SGO1 (131198761): shugoshin 1 [K11580]
* PPP2R5B (131186449): serine/threonine-protein phosphatase 2A 56 kDa regulatory subunit beta isoform [K11584]
* PPP2R5C (131187925): serine/threonine-protein phosphatase 2A 56 kDa regulatory subunit gamma isoform isoform X1 [K11584]
* PPP2R5E (131188003): serine/threonine-protein phosphatase 2A 56 kDa regulatory subunit epsilon isoform isoform X1 [K11584]
* PPP2R5D (131189180): serine/threonine-protein phosphatase 2A 56 kDa regulatory subunit delta isoform isoform X1 [K11584]
* PPP2R5A (131189273): serine/threonine-protein phosphatase 2A 56 kDa regulatory subunit alpha isoform isoform X1 [K11584]
* ANAPC13 (131200351): anaphase-promoting complex subunit 13 [K12456]
* TGFB1 (131204693): transforming growth factor beta-1 proprotein [K13375]
* 131186500: transforming growth factor beta-2 proprotein-like [K13376]
* TGFB2 (131189310): transforming growth factor beta-2 proprotein isoform X1 [K13376]
* TGFB3 (131187782): transforming growth factor beta-3 proprotein [K13377]
* MAD2L2 (131187100): mitotic spindle assembly checkpoint protein MAD2B [K13728]
* YWHAB (131194842): 14-3-3 protein beta/alpha [K16197]
* YWHAZ (131195358): 14-3-3 protein zeta/delta [K16197]
* YWHAQ (131195946): 14-3-3 protein theta [K16197]
* YWHAG (131188834): 14-3-3 protein gamma [K16198]
* RBL2 (131184065): retinoblastoma-like protein 2 isoform X1 [K16332]
* CDCA5 (131186829): sororin [K17390]
* E2F1 (131195280): transcription factor E2F1 isoform X1 [K17454]
* CCNB3 (131205066): G2\/mitotic-specific cyclin-B3 [K21771]
* TRIP13 (131196903): pachytene checkpoint protein 2 homolog [K22399]
* SMAD3 (131184526): mothers against decapentaplegic homolog 3 [K23605]
* WAPL (131200839): wings apart-like protein homolog isoform X1 [K25163]
* ANAPC15 (131199493): anaphase-promoting complex subunit 15 isoform X1 [K25228]
* ANAPC16 (131200892): anaphase-promoting complex subunit 16 [K25229]
* MAD2L1BP (131188020): MAD2L1-binding protein [K26093]
* MTBP (131194220): Mdm2-binding protein [K26116]
* TICRR (131184592): Treslin [K26117]
